EMBL GEMs Corynebacterium urinapleomorphum Marseille P2799: Valine, leucine, and isoleucine metabolism
Organism: Corynebacterium urinapleomorphum Marseille P2799
14 reactions and 10 genes.
The model file names no subsystems; reactions are grouped by the subsystem or pathway that their identifiers have in BiGG, VMH, KEGG or MetaCyc, so a group may be only a fragment of its pathway.

1. Acetolactate synthase, EC 2.2.1.6
   H+ + 2 Pyruvate -> (S)-2-Acetolactate + CO2  (cytosol)
   Genes: WP_087116692.1 and WP_087116801.1

2. Dihydroxy-acid dehydratase (2,3-dihydroxy-3-methylbutanoate), EC 4.2.1.9
   (R)-2,3-Dihydroxy-3-methylbutanoate -> 3-Methyl-2-oxobutanoate + H2O  (cytosol)
   Genes: WP_087116689.1

3. 2-isopropylmalate synthase, EC 2.3.3.13
   3-Methyl-2-oxobutanoate + Acetyl-CoA + H2O -> 3-Carboxy-3-hydroxy-4-methylpentanoate + CoA + H+  (cytosol)
   Genes: WP_087116989.1

4. 2-isopropylmalate hydratase, EC 4.2.1.33
   2-Isopropylmaleate + H2O <-> 3-Carboxy-3-hydroxy-4-methylpentanoate  (cytosol)
   Genes: WP_087116710.1 and WP_087116805.1

5. Valine transaminase, EC 2.6.1.6
   2-Oxoglutarate + L-Valine <-> 3-Methyl-2-oxobutanoate + L-Glutamate  (cytosol)
   Genes: WP_087117776.1

6. Isoleucine transaminase, EC 2.6.1.42
   2-Oxoglutarate + L-Isoleucine <-> (S)-3-Methyl-2-oxopentanoate + L-Glutamate  (cytosol)
   Genes: WP_087117776.1

7. Leucine transaminase, EC 2.6.1.67
   2-Oxoglutarate + L-Leucine <-> 4-Methyl-2-oxopentanoate + L-Glutamate  (cytosol)
   Genes: WP_087117776.1

8. 3-isopropylmalate dehydrogenase, EC 1.1.1.85
   3-Carboxy-2-hydroxy-4-methylpentanoate + NAD+ -> 3-Carboxy-4-methyl-2-oxopentanoate + H+ + NADH  (cytosol)
   Genes: WP_087116698.1

9. 2-Oxo-4-methyl-3-carboxypentanoate decarboxylation, EC 1.1.1.85
   3-Carboxy-4-methyl-2-oxopentanoate + H+ -> 4-Methyl-2-oxopentanoate + CO2  (cytosol)
   Genes: none (spontaneous)

10. 3-isopropylmalate dehydratase, EC 4.2.1.33
   3-Carboxy-2-hydroxy-4-methylpentanoate <-> 2-Isopropylmaleate + H2O  (cytosol)
   Genes: WP_087116710.1 and WP_087116805.1

11. L-threonine deaminase, EC 4.3.1.19
   L-Threonine -> 2-Oxobutanoate + Ammonium  (cytosol)
   Genes: WP_087117827.1

12. 2-aceto-2-hydroxybutanoate synthase, EC 2.2.1.6
   2-Oxobutanoate + H+ + Pyruvate -> (S)-2-Aceto-2-hydroxybutanoate + CO2  (cytosol)

13. Ketol-acid reductoisomerase (2-Acetolactate), EC 1.1.1.86
   (S)-2-Aceto-2-hydroxybutanoate + H+ + NADPH <-> (R)-2,3-Dihydroxy-3-methylpentanoate + NADP+  (cytosol)
   Genes: WP_087116693.1

14. Dihydroxy-acid dehydratase (2,3-dihydroxy-3-methylpentanoate), EC 4.2.1.9
   (R)-2,3-Dihydroxy-3-methylpentanoate -> (S)-3-Methyl-2-oxopentanoate + H2O  (cytosol)
   Genes: WP_087116689.1

Genes: WP_087116692.1, WP_087116801.1, WP_087116689.1, WP_087117776.1, WP_087116698.1, WP_087116710.1, WP_087116805.1, WP_087116989.1, WP_087116693.1, WP_087117827.1